Inflorescence development

Organism: Marchantia polymorpha
Source: Plant Reactome R-MPO-8934088; GO: inflorescence development (GO:0010229)

Inferred computationally, by protein orthology, from the curated rice pathway; names of forms and residue numbers follow that pathway's proteins.

Parent pathway: Reproductive structure development
Contains the pathways:
- Long day regulated expression of florigens
- Short day regulated expression of florigens
- Transition from vegetative to reproductive shoot apical meristem

Participating genes (sub-pathways included) (7): Mp1g06270, Mp1g16880, Mp2g16090, Mp3g21150, Mp4g13360, Mp5g12010, Mp8g13470